Type II secretion/Type IV pili in Cognaticolwellia beringensis NB097-1

Genome GCF_002076895.1 (Gammaproteobacteria); 21 of 27 orthologous groups present.

- FimT, Type IV pilus assembly protein FimT or FimU (COG4970): B5D82_RS14760 (WP_081152583.1, 197 aa), B5D82_RS14765 (WP_081152585.1, 187 aa), B5D82_RS20270 (WP_081154095.1, 162 aa)
- GspC, Type II secretion system/type IV pili GspC/PulC/PilP protein, contains PDZ domain (COG3031): B5D82_RS10455 (WP_081151364.1, 318 aa)
- GspD, Type II/type III secretion systems/type IV pilus secretin GspD/PulD/PilQ/YscC/InvG/EscC/HrcC,GspD/ SctC family (COG1450): B5D82_RS04080 (WP_081149447.1, 505 aa), B5D82_RS06370 (WP_081150045.1, 569 aa), B5D82_RS10460 (WP_081151366.1, 695 aa)
- GspE, Type II secretion system/type IV pilus assembly ATPase GspE/PulE/PilB (COG2804): B5D82_RS00480 (WP_081148340.1, 569 aa), B5D82_RS06355 (WP_281255942.1, 501 aa), B5D82_RS10465 (WP_081151367.1, 529 aa)
- GspF, Type II secretion system/type IV pilus membrane platform protein GspF/PulF/PilC (COG1459): B5D82_RS00095 (WP_081148193.1, 412 aa), B5D82_RS00475 (WP_081148338.1, 418 aa), B5D82_RS10470 (WP_081151368.1, 407 aa)
- GspL, Type II secretion system/type IV pilus alignment protein GspL/PulL/PilM (COG4972): B5D82_RS06390 (WP_081150052.1, 299 aa), B5D82_RS09055 (WP_081150971.1, 359 aa)
- GspM, Type II secretion system/type IV pilus alignment protein GspM/PulM/PilN (COG3166): B5D82_RS09060 (WP_081150973.1, 192 aa)
- GspN, Type II secretion system protein GspN/PulN (COG6001): B5D82_RS10510 (WP_081151379.1, 247 aa)
- GspO, Type II secretion system/type IV prepilin peptidase GspO/PulO/PilD (COG1989): B5D82_RS00470 (WP_081154213.1, 286 aa)
- GspO, Type II secretion system/type IV prepilin peptidase GspO/PulO/PilD (COG2165): B5D82_RS00125 (WP_081148205.1, 201 aa), B5D82_RS00130 (WP_081148207.1, 275 aa), B5D82_RS10475 (WP_081151369.1, 144 aa), B5D82_RS10480 (WP_081151371.1, 209 aa), B5D82_RS10485 (WP_081151373.1, 136 aa), B5D82_RS20205 (WP_081148197.1, 205 aa), B5D82_RS20210 (WP_081148199.1, 167 aa), B5D82_RS20215 (WP_081148201.1, 155 aa)
- ComE, Type II secretion system/DNA uptake membrane channel ComE/HofQ (COG4796): B5D82_RS09075 (WP_245807597.1, 667 aa)
- PulJ, Type II secretion system protein PulJ/XcpW (COG4795): B5D82_RS10490 (WP_081151374.1, 222 aa)
- PilO, Type II secretion system/type IV pilus alignment protein PilO (COG3167): B5D82_RS09065 (WP_081150975.1, 201 aa)
- FimV, Type IV pilus assembly protein FimV (COG3170): B5D82_RS13040 (WP_081152107.1, 1236 aa)
- PilE, Type IV pilus minor pilin/pseudopilin PilE (COG4968): B5D82_RS00485 (WP_281255936.1, 142 aa), B5D82_RS14750 (WP_081152580.1, 135 aa)
- PilF, Type IV pilus assembly pilotin PilF, contains TPR repeats (COG3063): B5D82_RS05695 (WP_157673845.1, 921 aa), B5D82_RS06190 (WP_081150011.1, 811 aa), B5D82_RS11850 (WP_157673889.1, 446 aa), B5D82_RS14675 (WP_081152560.1, 384 aa), B5D82_RS15090 (WP_081152675.1, 218 aa), B5D82_RS15355 (WP_081152752.1, 521 aa), B5D82_RS17405 (WP_081153329.1, 397 aa), B5D82_RS17560 (WP_081153393.1, 323 aa)
- PilT, Type IV pilus retraction ATPase PilT/PilU (COG2805): B5D82_RS03930 (WP_081149400.1, 347 aa)
- PilV, Type IV pilus minor pilin/pseudopilin PilV (COG4967): B5D82_RS14730 (WP_081152574.1, 187 aa)
- PilW, Type IV pilus minor pilin/pseudopilin PilW (COG4966): B5D82_RS14735 (WP_081152575.1, 318 aa)
- PilX, Type IV pilus assembly protein PilX (COG4726): B5D82_RS14740 (WP_081152577.1, 178 aa)
- PilY1, Type IV pilus tip-associated adhesin PilY1 (COG3419): B5D82_RS14745 (WP_081152579.1, 1184 aa)
Not found in this genome: EpsS (COG6003), GspS (COG6002), PilA (COG4969), PilJ (COG6004), PilX2 (COG6006), PilY2 (COG6005)
